Pyruvate metabolism in unclassified Ruminococcaceae (metagenomic species pangenome msp_1438)
Subsystem of Gut microbiome atlas model msp_1438, a genome-scale metabolic model of unclassified Ruminococcaceae (metagenomic species pangenome msp_1438). It holds 9 reactions.
The model file names no subsystems; reactions are grouped by the subsystem or pathway that their identifiers have in BiGG, VMH, KEGG or MetaCyc, so a group may be only a fragment of its pathway.

- PPi + AMP + Phosphoenolpyruvate => ATP + Phosphate + Pyruvate + H+ in the cytosol. ATP:pyruvate,orthophosphate phosphotransferase (EC 2.7.9.1), no gene assigned.
- NAD + L-Malate <=> NADH + CO2 + Pyruvate in the cytosol. (S)-Malate:NADP+ oxidoreductase(oxaloacetate-decarboxylating) (EC 1.1.1.38, 1.1.1.39, 1.1.1.40, 4.1.1.3), no gene assigned.
- NADP + L-Malate <=> NADPH + CO2 + Pyruvate in the cytosol. (S)-Malate:NADP+ oxidoreductase(oxaloacetate-decarboxylating) (EC 1.1.1.38, 1.1.1.39, 1.1.1.40, 4.1.1.3), no gene assigned.
- Oxaloacetate + H+ => CO2 + Pyruvate in the cytosol. Oxaloacetate carboxy-lyase (EC 4.1.1.3), no gene assigned.
- CoA + Acetyl adenylate => AMP + Acetyl-CoA in the cytosol. Acetyl adenylate:CoA ligase (AMP-forming) (EC 6.2.1.1), no gene assigned.
- PPi + Acetyl adenylate => ATP + Acetate + H+ in the cytosol. Acetate:CoA ligase (AMP-forming) (EC 6.2.1.1), no gene assigned.
- H2O + (R)-S-Lactoylglutathione => GSH + H+ + D-Lactate in the cytosol. S-(2-Hydroxyacyl)glutathione hydrolase (EC 3.1.2.6), no gene assigned.
- 2 Cytochrome c3+ + D-Lactate => Pyruvate + 2 H+ + 2 Cytochrome c2+ in the cytosol. (R)-Lactate:ferricytochrome-c 2-oxidoreductase (EC 1.1.2.4, 1.1.2.5), no gene assigned.
- Phosphoenolpyruvate + NDP => Pyruvate + NTP in the cytosol. NTP:pyruvate O2-phosphotransferase (EC 2.7.1.40), no gene assigned.